MapMan bin: Protein modification > lipidation > glycophosphatidylinositol (GPI) anchor addition > GPI transamidase complex > component PIG-S
Species: Quercus lobata
Database: MapMan bin assignment (PLAZA 5.0)
Identifier: 18.3.4.2.2
Parent bin: Protein modification > lipidation > glycophosphatidylinositol (GPI) anchor addition > GPI transamidase complex

Genes assigned to this bin (4):
- LOC115958829 (GPI transamidase component PIG-S-like)
- LOC115960456 (GPI transamidase component PIG-S-like)
- QL02p097148
- QL05p022419
